1,4-dihydroxy-2-naphthoate biosynthesis in Subsaximicrobium wynnwilliamsii

Class: Quinol/quinone metabolism. Proteins placed by automatic annotation (unreviewed entries).

Sub-pathway: 1,4-dihydroxy-2-naphthoate from chorismate
Step 2 of 7: 2-succinyl-5-enolpyruvyl-6-hydroxy-3-cyclohexene-1-carboxylic-acid synthase (EC 2.2.1.9). Genes: menD (ESY86_06145, A0A5C6ZHY6)
  isochorismate + 2-oxoglutarate + H(+) = 5-enolpyruvoyl-6-hydroxy-2-succinyl-cyclohex-3-ene-1-carboxylate + CO2 [RHEA:25593]
Step 6 of 7: 1,4-dihydroxy-2-naphthoyl-CoA synthase (EC 4.1.3.36). Genes: menB (ESY86_17235, A0A5C6ZCV0)
  2-succinylbenzoyl-CoA + H(+) = 1,4-dihydroxy-2-naphthoyl-CoA + H2O [RHEA:26562]
